Ferroptosis - Rhinichthys klamathensis goyatoka (western speckled dace)
KEGG pathway rkg04216
Organism: Rhinichthys klamathensis goyatoka (western speckled dace) (Eukaryotes > Animals > Fishes > Cypriniformes)
The steps and any description are KEGG's general ones. This genome's genes are matched to them by orthology.
Class: Cellular Processes > Cell growth and death

Ferroptosis is a regulated form of cell death and characterized by a production of reactive oxygen species (ROS) from accumulated iron and lipid peroxidation. It can be induced by experimental compounds (e.g.,erastin, RSL3) or clinical drugs(e.g., sulfasalazine, sorafenib) in cancer cell and certain normal cells. It is involved in multiple physiological and pathological processes, such as cancer cell death, neurodegenerative disease, tissue damage and acute renal failure.

Interactions and regulation (reference wiring, genes placed by orthology)
- Key: -> activation, -| inhibition, => induced expression, =| repressed expression, --- binding, -+- dissociation, ..> indirect effect, -/- lost interaction, ... state change.
- Erastin -| the complex of slc7a11/si:ch73-352p4.8 + slc3a2b/130103377 [SLC3A2]/zgc:158423
- Sorafenib (USAN/INN) -| the complex of slc7a11/si:ch73-352p4.8 + slc3a2b/130103377 [SLC3A2]/zgc:158423
- L-Glutamate -| the complex of slc7a11/si:ch73-352p4.8 + slc3a2b/130103377 [SLC3A2]/zgc:158423
- Sulfasalazine (USP/INN) -| the complex of slc7a11/si:ch73-352p4.8 + slc3a2b/130103377 [SLC3A2]/zgc:158423
- slc3a2b/130103377 [SLC3A2]/zgc:158423 --- slc7a11/si:ch73-352p4.8
- tp53/130076855 [TP53] =| slc7a11/si:ch73-352p4.8
- RSL3 -| gpx4b/gpx4a
- pcbp2 --- Fe2+
- vdac2/130078463 [VDAC2] -> Hydroxyl radical/Hydrogen peroxide (indirect effect)
- cybb -> Hydroxyl radical/Hydrogen peroxide (indirect effect)
- Fe3+ --- fth1a group (fth1a, fth1b, zgc:56095, 130106255 [FTH1], 130106260 [FTH1], 130106261 [FTH1], 130106262 [FTH1])
- ncoa4 --- fth1a group

Genes
- slc3a2b (130073992): solute carrier family 3 member 2b [K06519]
- 130103377: 4F2 cell-surface antigen heavy chain-like [K06519]
- zgc:158423 (130103379): 4F2 cell-surface antigen heavy chain [K06519]
- slc7a11 (130103947): cystine/glutamate transporter [K13869]
- si:ch73-352p4.8 (130069539): cystine/glutamate transporter [K13869]
- 130076855: cellular tumor antigen p53-like [K04451]
- tp53 (130071217): cellular tumor antigen p53 isoform X1 [K04451]
- gclc (130092321): glutamate--cysteine ligase catalytic subunit [K11204; EC 6.3.2.2]
- gclm (130091628): glutamate--cysteine ligase regulatory subunit [K11205]
- gss (130070789): glutathione synthetase [K21456; EC 6.3.2.3]
- gpx4b (130075349): phospholipid hydroperoxide glutathione peroxidase [K05361; EC 1.11.1.12]
- gpx4a (130089248): glutathione peroxidase 4a isoform X1 [K05361; EC 1.11.1.12]
- acsl3a (130073160): long-chain-fatty-acid--CoA ligase 3a [K01897; EC 6.2.1.3]
- acsl5 (130102767): long-chain-fatty-acid--CoA ligase 5 [K01897; EC 6.2.1.3]
- acsl4a (130075590): long-chain-fatty-acid--CoA ligase 4 [K01897; EC 6.2.1.3]
- acsl4b (130091879): long-chain-fatty-acid--CoA ligase 4b [K01897; EC 6.2.1.3]
- acsl3b (130087258): long-chain-fatty-acid--CoA ligase 3b [K01897; EC 6.2.1.3]
- acsl6 (130079529): long-chain-fatty-acid--CoA ligase 6 isoform X1 [K01897; EC 6.2.1.3]
- acsl1b (130072074): long-chain-fatty-acid--CoA ligase 1b [K01897; EC 6.2.1.3]
- acsl2 (130082085): long-chain-fatty-acid--CoA ligase 6 [K01897; EC 6.2.1.3]
- acsl1a (130089479): long-chain-fatty-acid--CoA ligase 1a isoform X1 [K01897; EC 6.2.1.3]
- lpcat3 (130103633): lysophospholipid acyltransferase 5 [K13515; EC 2.3.1.23, 2.3.1.-]
- sat1b (130083897): diamine acetyltransferase 1b isoform X1 [K00657; EC 2.3.1.57]
- sat2a.1 (130103388): thialysine N-epsilon-acetyltransferase [K00657; EC 2.3.1.57]
- 130077579: thialysine N-epsilon-acetyltransferase-like [K00657; EC 2.3.1.57]
- 130078702: diamine acetyltransferase 1-like [K00657; EC 2.3.1.57]
- sat1a.1 (130078705): diamine acetyltransferase 1a.1 [K00657; EC 2.3.1.57]
- sat2b (130071117): diamine acetyltransferase 2b [K00657; EC 2.3.1.57]
- tfr1b (130083984): transferrin receptor 1b [K06503]
- tfr1a (130097979): transferrin receptor 1a [K06503]
- slc11a2 (130077775): natural resistance-associated macrophage protein 2 [K21398]
- slc39a8 (130102894): metal cation symporter ZIP8 [K14714]
- 130095642: metal cation symporter ZIP8 isoform X1 [K14714]
- slc39a14 (130097175): metal cation symporter ZIP14 isoform X1 [K14720]
- pcbp2 (130083622): poly(rC)-binding protein 2 isoform X1 [K13162]
- slc40a1 (130072561): solute carrier family 40 member 1 [K14685]
- si:ch211-254p10.2 (130070160): solute carrier family 40 member 1 [K14685]
- cp (130075389): ceruloplasmin [K13624; EC 1.16.3.1]
- zgc:56095 (130084420): ferritin, lower subunit-like [K00522; EC 1.16.3.1]
- fth1a (130091316): ferritin, heavy polypeptide 1a [K00522; EC 1.16.3.1]
- 130106255: ferritin, middle subunit-like [K00522; EC 1.16.3.1]
- 130106260: ferritin, middle subunit-like [K00522; EC 1.16.3.1]
- 130106261: ferritin, middle subunit-like [K00522; EC 1.16.3.1]
- 130106262: ferritin, middle subunit-like [K00522; EC 1.16.3.1]
- fth1b (130106480): ferritin, heavy polypeptide 1b [K00522; EC 1.16.3.1]
- map1lc3cl (130089726): microtubule-associated proteins 1A/1B light chain 3C [K10435]
- map1lc3b (130085192): microtubule-associated proteins 1A/1B light chain 3B [K10435]
- map1lc3a (130085587): microtubule-associated proteins 1A/1B light chain 3A [K10435]
- ncoa4 (130084697): nuclear receptor coactivator 4 isoform X1 [K09289]
- hmox1a (130069794): heme oxygenase 1a isoform X1 [K00510; EC 1.14.14.18]
- vdac2 (130083111): voltage-dependent anion-selective channel protein 2 [K15040]
- 130078463: voltage-dependent anion-selective channel protein 2-like [K15040]
- cybb (130085553): NADPH oxidase 2 [K21421; EC 1.-.-.-]

Compounds on the reference map, across all species
CoA; Acetyl-CoA; L-Glutamate; Hydrogen peroxide; Heme; Glutathione; L-Cysteine; Glutathione disulfide; Isopentenyl diphosphate; Arachidonate; (S)-3-Hydroxy-3-methylglutaryl-CoA; (R)-Mevalonate; L-Cystine; gamma-L-Glutamyl-L-cysteine; Arachidonyl-CoA; alpha-Tocopherol; Ubiquinone-10; Fe2+; Fe3+; (7Z,10Z,13Z,16Z)-Docosatetraenoyl-CoA; Adrenic acid; Hydroxyl radical; Erastin; RSL3; 1-Octadecanoyl-2-(5Z,8Z,11Z,14Z-eicosatetraenoyl)-sn-glycero-3-phosphoethanolamine; 1-Octadecanoyl-2-(7Z,10Z,13Z,16Z-docosatetraenoyl)-sn-glycero-3-phosphoethanolamine; 1-Octadecanoyl-2-(15S-hydroxy-5Z,8Z,11Z,13E-eicosatetraenoyl)-sn-glycero-3-phosphoethanolamine; 1-Octadecanoyl-2-(15S-hydroperoxy-5Z,8Z,11Z,13E-eicosatetraenoyl)-sn-glycero-3-phosphoethanolamine; 1-Octadecanoyl-sn-glycero-3-phosphoethanolamine

Related pathways
- Glutathione metabolism; Terpenoid backbone biosynthesis
